Betaine biosynthesis via choline pathway in Periconia macrospinosa

Class: Amine and polyamine biosynthesis. Proteins placed by automatic annotation (unreviewed entries).

Sub-pathway: betaine aldehyde from choline (monooxygenase route)
Step 1 of 1: choline monooxygenase (EC 1.14.15.7). Genes: DM02DRAFT_575575 (A0A2V1D3K7), DM02DRAFT_599713 (A0A2V1DG15), DM02DRAFT_609090 (A0A2V1EAQ8)
  choline + 2 reduced [2Fe-2S]-[ferredoxin] + O2 + 2 H(+) = betaine aldehyde hydrate + 2 oxidized [2Fe-2S]-[ferredoxin] + H2O [RHEA:17769]
